A KEGG organism pathway
Organism: Pseudanabaenococcus habilitatus (Prokaryotes > Bacteria > Cyanobacteriota > Pseudanabaenococcus)
Derived from the reference map by orthology, which does not show that the pathway is active here.

[Genes]
* Syn7502_01098: single-stranded-DNA-specific exonuclease RecJ [K07462; EC 3.1.-.-]
* Syn7502_02524: single-stranded-DNA-specific exonuclease RecJ [K07462; EC 3.1.-.-]
* Syn7502_03541: single stranded DNA-binding protein [K03111]
* Syn7502_02760: DNA replication and repair protein RecF [K03629]
* Syn7502_02371: DNA replication and repair protein RecO [K03584]
* Syn7502_03424: DNA replication and repair protein RecR [K06187]
* Syn7502_00558: protein RecA [K03553]
* Syn7502_01819: DNA polymerase I [K02335; EC 2.7.7.7]
* Syn7502_01338: Holliday junction DNA helicase subunit RuvA [K03550]
* Syn7502_01254: Holliday junction DNA helicase subunit RuvB [K03551; EC 5.6.2.4]
* Syn7502_03551: holliday junction resolvasome, endonuclease subunit [K01159; EC 3.1.21.10]
* Syn7502_00503: ATP-dependent DNA helicase RecG [K03655; EC 5.6.2.4]
* Syn7502_03594: ATP-dependent exoDNAse (exonuclease V), alpha subunit/helicase superfamily I member [K03581; EC 3.1.11.5]
* Syn7502_00018: DNA polymerase III, alpha subunit [K02337; EC 2.7.7.7]
* Syn7502_01709: DNA-directed DNA polymerase III PolC [K02337; EC 2.7.7.7]
* Syn7502_01091: DNA polymerase III, beta subunit [K02338; EC 2.7.7.7]
* Syn7502_03377: DNA polymerase III, subunit gamma/tau [K02343; EC 2.7.7.7]
* Syn7502_02482: DNA polymerase III, delta subunit [K02340; EC 2.7.7.7]
* Syn7502_02621: hypothetical protein [K02341; EC 2.7.7.7]
* Syn7502_03412: replication restart DNA helicase PriA [K04066; EC 5.6.2.4]

Name of this pathway: Homologous recombination - Pseudanabaenococcus habilitatus
KEGG pathway synp03440
Class: Genetic Information Processing > Replication and repair
